Dimethylallyl diphosphate biosynthesis in Cryptosporangium arvum DSM 44712

Class: Isoprenoid biosynthesis. Proteins placed by automatic annotation (unreviewed entries).

Sub-pathway: dimethylallyl diphosphate from isopentenyl diphosphate
Step 1 of 1: isopentenyl-diphosphate Delta-isomerase (EC 5.3.3.2). Genes: idi (CryarDRAFT_0312, A0A010YGC9)
  isopentenyl diphosphate = dimethylallyl diphosphate [RHEA:23284]
